A KEGG organism pathway
Organism: Uncinocarpus reesii (Eukaryotes > Fungi > Ascomycetes > Eurotiomycetes)
Projected from a reference pathway through KEGG orthologs, so not all of it need apply to this organism.

Reactions:
D-Mannose 1-phosphate <=> GDP-mannose. GTP + D-Mannose 1-phosphate <=> Diphosphate + GDP-mannose (R00885, EC 2.7.7.13). Catalysed by mannose-1-phosphate guanylyltransferase: UREG_01231, UREG_05300.
Ferricytochrome b5 => Ferrocytochrome b5. NADH + 2 Ferricytochrome b5 <=> NAD+ + 2 Ferrocytochrome b5 + H+ (R00100, EC 1.6.2.2). Catalysed by cytochrome-b5 reductase: UREG_06353, UREG_06619.
D-Glucose 1-phosphate <=> UDP-glucose. UTP + D-Glucose 1-phosphate <=> Diphosphate + UDP-glucose (R00289, EC 2.7.7.9). Catalysed by UTP--glucose-1-phosphate uridylyltransferase: UREG_01688.
N-Acetyl-alpha-D-glucosamine 1-phosphate => UDP-N-acetyl-alpha-D-glucosamine. UTP + N-Acetyl-alpha-D-glucosamine 1-phosphate <=> Diphosphate + UDP-N-acetyl-alpha-D-glucosamine (R00416, EC 2.7.7.23). Catalysed by UDP-N-acetylglucosamine/UDP-N-acetylgalactosamine diphosphorylase: UREG_02112.

Name of this pathway: O-Antigen nucleotide sugar biosynthesis - Uncinocarpus reesii
KEGG pathway ure00541
Class: Metabolism > Glycan biosynthesis and metabolism
